A KEGG organism pathway
Organism: Bacteroides difficilis (Prokaryotes > Bacteria > Bacteroidota > Bacteroides)
Projected from a reference pathway through KEGG orthologs, so not all of it need apply to this organism.
Only part of this genome's gene assignments is listed here.

[Genes]
  dnaB (ACNOGP_13600): replicative DNA helicase [K02314; EC 5.6.2.3]
  dnaB (ACNOGP_16195): replicative DNA helicase [K02314; EC 5.6.2.3]
  dnaG (ACNOGP_07730): DNA primase [K02316; EC 2.7.7.101]
  polA (ACNOGP_03735): DNA polymerase I [K02335; EC 2.7.7.7]
  dnaE (ACNOGP_00275): DNA polymerase III subunit alpha [K02337; EC 2.7.7.7]
  dnaN (ACNOGP_12410): DNA polymerase III subunit beta [K02338; EC 2.7.7.7]

The pathway described above: DNA replication - Bacteroides difficilis
KEGG pathway bds03030
Class: Genetic Information Processing > Replication and repair
